Organism: Homo sapiens
Evidence: text mining, prediction, high-throughput screens or automatic expansion of pathway diagrams; not curated as such by hand

Text-mined or predicted regulation:
SUPT20H (Transcription factor SPT20 homolog) induces transcription of [this gene product] [ExTRI; PMID 12070015]
Transcription factors without a cited paper, each regulates transcription of [this gene product]: CEBPA, E2F4, ETS1, FOS, FOXA1, GATA2, GATA3, STAT1, TFAP2C [PAZAR, DoRothEA confidence D]; CTCF [HOCOMOCO, JASPAR, PAZAR, DoRothEA confidence C]

Target: CGRRF1
Identifier: Q99675
Protein name: Cell growth regulator with RING finger domain protein 1